C5-Branched dibasic acid metabolism - Lichenihabitans sp. PAMC28606
KEGG pathway liz00660
Organism: Lichenihabitans sp. PAMC28606 (Prokaryotes > Bacteria > Alphaproteobacteria > Lichenihabitans)
The steps and any description are KEGG's general ones. This genome's genes are matched to them by orthology.
Class: Metabolism > Carbohydrate metabolism

Isoleucine biosynthesis, pyruvate => 2-oxobutanoate (module M00535, partly present)
1) Pyruvate => (R)-2-Methylmalate. Reaction R07399. No gene is listed for this step.
2) (R)-2-Methylmalate <=> 2-Methylmaleate. (R)-2-Methylmalate <=> 2-Methylmaleate + H2O (R03896, EC 4.2.1.35). Catalysed by 3-isopropylmalate/(R)-2-methylmalate dehydratase large subunit: leuC (LGH83_18585); 3-isopropylmalate/(R)-2-methylmalate dehydratase small subunit: leuD (LGH83_18380).
3) 2-Methylmaleate <=> D-erythro-3-Methylmalate. 2-Methylmaleate + H2O <=> D-erythro-3-Methylmalate (R03898, EC 4.2.1.35). Catalysed by 3-isopropylmalate/(R)-2-methylmalate dehydratase large subunit: leuC; 3-isopropylmalate/(R)-2-methylmalate dehydratase small subunit: leuD.
4) D-erythro-3-Methylmalate <=> 2-Oxobutanoate. 2-Oxobutanoate + CO2 + NADH + H+ <=> D-erythro-3-Methylmalate + NAD+ (R00994, EC 1.1.1.85). Catalysed by 3-isopropylmalate dehydrogenase: leuB (LGH83_09760).

Further reactions
Pyruvate => (S)-2-Acetolactate. (S)-2-Acetolactate + CO2 <=> 2 Pyruvate (R00226, EC 2.2.1.6). Catalysed by acetolactate synthase I/II/III large subunit: LGH83_11340, LGH83_12035, LGH83_13315, LGH83_01685; acetolactate synthase I/III small subunit: ilvN (LGH83_13320).
Itaconate <=> Itaconyl-CoA. ATP + Itaconate + CoA <=> ADP + Orthophosphate + Itaconyl-CoA (R02404, EC 6.2.1.5). Catalysed by succinyl-CoA synthetase alpha subunit: sucD (LGH83_13050); succinyl-CoA synthetase beta subunit: sucC (LGH83_13045).
